Organism: Flavobacterium fontis. Proteins placed by automatic annotation (unreviewed entries).

Sub-pathway: CTP from cytidine
Step 1 of 3: uridine/cytidine kinase (EC 2.7.1.48). Genes: SAMN05444377_11049 (A0A1M5C0P1)
  uridine + ATP = UMP + ADP + H(+) [RHEA:16825]
  cytidine + ATP = CMP + ADP + H(+) [RHEA:24674]

Pathway: CTP biosynthesis via salvage pathway (pyrimidine metabolism) in Flavobacterium fontis.
